Fatty acid oxidation in Bacillus licheniformis HRBL 15TDI7
Subsystem of AGORA2 Bacillus licheniformis HRBL 15TDI7, a genome-scale metabolic model of Bacillus licheniformis HRBL 15TDI7, version 2.01. It holds 8 reactions and 5 genes.

1. acetyl-CoA C-acyltransferase (butanoyl-CoA) (r) (ACACT2r), EC 2.3.1.16
   Acetyl-CoA + Butanoyl-CoA <=> 3-Oxohexanoyl-CoA + Coenzyme A  (cytosol)
   Genes: Bacillus_licheniformis_HRBL_15TDI7__.RAST.CDS.4197 or Bacillus_licheniformis_HRBL_15TDI7__.RAST.CDS.3734 or Bacillus_licheniformis_HRBL_15TDI7__.RAST.CDS.3734

2. acetyl-CoA C-acyltransferase (hexanoyl-CoA) (r) (ACACT3r), EC 2.3.1.16
   Acetyl-CoA + Hexanoyl-CoA (n-C6:0CoA) <=> 3-Oxooctanoyl-CoA + Coenzyme A  (cytosol)
   Genes: Bacillus_licheniformis_HRBL_15TDI7__.RAST.CDS.4197 or Bacillus_licheniformis_HRBL_15TDI7__.RAST.CDS.3734

3. acetyl-CoA C-acyltransferase (octanoyl-CoA) (r) (ACACT4r), EC 2.3.1.16
   Acetyl-CoA + Octanoyl-CoA (n-C8:0CoA) <=> 3-Oxodecanoyl-CoA + Coenzyme A  (cytosol)
   Genes: Bacillus_licheniformis_HRBL_15TDI7__.RAST.CDS.4197 or Bacillus_licheniformis_HRBL_15TDI7__.RAST.CDS.3734

4. acetyl-CoA C-acyltransferase (decanoyl-CoA) (r) (ACACT5r), EC 2.3.1.16
   Acetyl-CoA + Decanoyl-CoA (n-C10:0CoA) <=> 3-Oxododecanoyl-CoA + Coenzyme A  (cytosol)
   Genes: Bacillus_licheniformis_HRBL_15TDI7__.RAST.CDS.4197 or Bacillus_licheniformis_HRBL_15TDI7__.RAST.CDS.3734

5. acetyl-CoA C-acyltransferase (dodecanoyl-CoA) (r) (ACACT6r), EC 2.3.1.16
   Acetyl-CoA + Dodecanoyl-CoA (n-C12:0CoA) <=> 3-Oxotetradecanoyl-CoA + Coenzyme A  (cytosol)
   Genes: Bacillus_licheniformis_HRBL_15TDI7__.RAST.CDS.4197 or Bacillus_licheniformis_HRBL_15TDI7__.RAST.CDS.3734

6. acetyl-CoA C-acyltransferase (tetradecanoyl-CoA) (r) (ACACT7r), EC 2.3.1.16
   Acetyl-CoA + Tetradecanoyl-CoA (n-C14:0CoA) <=> 3-oxopalmitoyl-CoA(4-) + Coenzyme A  (cytosol)
   Genes: Bacillus_licheniformis_HRBL_15TDI7__.RAST.CDS.4197 or Bacillus_licheniformis_HRBL_15TDI7__.RAST.CDS.3734

7. Acetyl Coenzyme A Acp Transacylase (ACOATA), EC 2.3.1.38
   acyl carrier protein + Acetyl-CoA <=> Acetyl-ACP + Coenzyme A  (cytosol)
   Genes: Bacillus_licheniformis_HRBL_15TDI7__.RAST.CDS.1245 and Bacillus_licheniformis_HRBL_15TDI7__.RAST.CDS.1246

8. Malonyl Coenzyme A-Acp Transacylase (MCOATA), EC 2.3.1.85
   acyl carrier protein + Malonyl-CoA <=> Coenzyme A + Malonyl-[acyl-carrier protein]  (cytosol)
   Genes: Bacillus_licheniformis_HRBL_15TDI7__.RAST.CDS.1754

Genes: Bacillus_licheniformis_HRBL_15TDI7__.RAST.CDS.4197, Bacillus_licheniformis_HRBL_15TDI7__.RAST.CDS.3734, Bacillus_licheniformis_HRBL_15TDI7__.RAST.CDS.1245, Bacillus_licheniformis_HRBL_15TDI7__.RAST.CDS.1246, Bacillus_licheniformis_HRBL_15TDI7__.RAST.CDS.1754